A KEGG organism pathway
Organism: Vanderwaltozyma polyspora (Eukaryotes > Fungi > Ascomycetes > Saccharomycetes)
Derived from the reference map by orthology, which does not show that the pathway is active here.

[Interactions and regulation (reference wiring, genes placed by orthology)]
* Kpol_1032p10 [TTK] activates Kpol_1002p64 [MAD1]/Kpol_1033p33 [MAD1] by phosphorylation.
* Kpol_1002p64 [MAD1]/Kpol_1033p33 [MAD1] dissociates from the complex of Kpol_1004p17 [MAD2] + Kpol_1002p101 [CDC20].
* The complex of Kpol_1004p17 [MAD2] + Kpol_1002p101 [CDC20] activates the complex of Kpol_1004p17 [MAD2] + Kpol_1002p101 [CDC20] + Kpol_1018p67 [BUB3].
* The complex of Kpol_1004p17 [MAD2] + Kpol_1002p101 [CDC20] + Kpol_1018p67 [BUB3] inhibits the complex of Kpol_1051p28 [APC1] group (Kpol_1051p28 [APC1], Kpol_1018p106 [APC3], Kpol_392p1 [APC4], Kpol_1013p13 [APC5], Kpol_1057p14 [APC6], Kpol_1050p82 [APC8], Kpol_1033p21 [APC9], Kpol_460p19 [APC10], Kpol_1045p68 [APC11], Kpol_495p18 [SWM1]) + Kpol_1002p101 [CDC20].
* The complex of Kpol_1051p28 [APC1] group + Kpol_1002p101 [CDC20] inhibits Kpol_543p41 [PDS1] and Kpol_1061p36 [CDH1] by ubiquitination.
* The complex of Kpol_1002p57 [DDC1] + Kpol_543p24 [MEC3] + Kpol_1049p12 [HRAD1] binds Kpol_1046p12 [HRAD17].
* The complex of Kpol_1002p57 [DDC1] + Kpol_543p24 [MEC3] + Kpol_1049p12 [HRAD1] activates Kpol_526p12 [MEC1].
* Kpol_1046p12 [HRAD17] activates Kpol_526p12 [MEC1].
* Kpol_1073p26 [MCM1]/Kpol_262p3 [MCM1] induces expression of Kpol_367p5 [CLN3]/Kpol_538p31 [CLN3].
* Kpol_1073p26 [MCM1]/Kpol_262p3 [MCM1] binds Kpol_1004p50 [YOX1]/Kpol_1023p80 [YOX1].
* Kpol_1004p50 [YOX1]/Kpol_1023p80 [YOX1] represses expression of Kpol_367p5 [CLN3]/Kpol_538p31 [CLN3].
* Kpol_1002p111 [ERK]/Kpol_499p3 [ERK] activates Kpol_2001p20 [FAR1] by phosphorylation.
* Kpol_2001p20 [FAR1] inhibits the complex of Kpol_513p7 [CDC28] + Kpol_1018p19 [CLN2].
* The complex of Kpol_513p7 [CDC28] + Kpol_1018p19 [CLN2] inhibits Kpol_1023p6 [SIC1] and Kpol_1043p64 [WHI5] by phosphorylation.
* The complex of Kpol_513p7 [CDC28] + Kpol_1018p19 [CLN2] activates Kpol_2002p47 [SWI6] by phosphorylation.
* Kpol_1043p64 [WHI5] inhibits the complex of Kpol_2002p47 [SWI6] + Kpol_1018p105 [SWI4]/Kpol_1045p30 [SWI4] and the complex of Kpol_2002p47 [SWI6] + Kpol_483p6 [MBP1].
* The complex of Kpol_2002p47 [SWI6] + Kpol_1018p105 [SWI4]/Kpol_1045p30 [SWI4] induces expression of Kpol_1018p19 [CLN2].
* The complex of Kpol_2002p47 [SWI6] + Kpol_1018p105 [SWI4]/Kpol_1045p30 [SWI4] represses expression of Kpol_1004p50 [YOX1]/Kpol_1023p80 [YOX1].
* The complex of Kpol_2002p47 [SWI6] + Kpol_483p6 [MBP1] induces expression of Kpol_359p1 [CLB5_6].
* Kpol_1023p6 [SIC1] inhibits the complex of Kpol_513p7 [CDC28] + Kpol_359p1 [CLB5_6].
* The complex of Kpol_513p7 [CDC28] + Kpol_359p1 [CLB5_6] activates Kpol_2002p52 [CDC6] by phosphorylation.
* Kpol_2002p52 [CDC6] binds Kpol_1001p11 [ORC1] group (Kpol_1001p11 [ORC1], Kpol_251p3 [ORC2], Kpol_534p55 [ORC3], Kpol_1008p15 [ORC4], Kpol_2000p53 [ORC5], Kpol_1048p19 [ORC6]).
* Kpol_1001p11 [ORC1] group binds Kpol_1009p1 [MCM5] group (Kpol_1009p1 [MCM5], Kpol_457p9 [MCM7], Kpol_274p5 [MCM4], Kpol_1007p8 [MCM2], Kpol_278p4 [MCM6]).
* Kpol_1009p1 [MCM5] group binds Kpol_1012p2 [TAH11].
* Kpol_1012p2 [TAH11] binds Kpol_2002p52 [CDC6].
* The complex of Kpol_1055p6 [SKP1]/Kpol_2000p10 [CUL1]/Kpol_1014p16 [RBX1] + Kpol_1011p6 [CDC4]/Kpol_1058p31 [CDC4] inhibits Kpol_1023p6 [SIC1], Kpol_2001p20 [FAR1] and Kpol_2002p52 [CDC6] by ubiquitination.
* The complex of Kpol_1055p6 [SKP1]/Kpol_2000p10 [CUL1]/Kpol_1014p16 [RBX1] + Kpol_1010p20 [GRR1] inhibits Kpol_1018p19 [CLN2] by ubiquitination.
* The complex of Kpol_538p20 [BUB1] + Kpol_1018p67 [BUB3] activates Kpol_1002p101 [CDC20] by phosphorylation.
* Kpol_1018p67 [BUB3] activates the complex of Kpol_1004p17 [MAD2] + Kpol_1002p101 [CDC20] + Kpol_1018p67 [BUB3].
* The complex of Kpol_2000p82 [LCD1] + Kpol_526p12 [MEC1] activates Kpol_529p12 [RAD9], Kpol_2002p8 [MRC1], Kpol_1072p16 [RAD53] and Kpol_1035p17 [CHEK1] by phosphorylation.
* Kpol_1035p17 [CHEK1] activates Kpol_543p41 [PDS1] by phosphorylation.
* Kpol_529p12 [RAD9] activates Kpol_1072p16 [RAD53].
* Kpol_529p12 [RAD9] indirectly activates Kpol_1035p17 [CHEK1].
* Kpol_1072p16 [RAD53] activates Kpol_1004p19 [CHEK2] by phosphorylation.
* Kpol_1004p19 [CHEK2] inhibits Kpol_457p14 [RFX1_2_3], Kpol_1006p4 [SSN6]/Kpol_172p2 [SSN6] and Kpol_1028p23 [TUP1].
* Kpol_2002p8 [MRC1] activates Kpol_1072p16 [RAD53].
* The complex of Kpol_513p7 [CDC28] + Kpol_367p5 [CLN3]/Kpol_538p31 [CLN3] activates Kpol_2002p47 [SWI6] by phosphorylation.
* The complex of Kpol_513p7 [CDC28] + Kpol_367p5 [CLN3]/Kpol_538p31 [CLN3] acts indirectly on the complex of Kpol_1007p17 [PHO85] + Kpol_1020p16 [PCL1]/Kpol_1020p8 [PCL2_9]/Kpol_2000p14 [PCL2_9].
* The complex of Kpol_513p7 [CDC28] + Kpol_367p5 [CLN3]/Kpol_538p31 [CLN3] inhibits Kpol_1043p64 [WHI5] by phosphorylation.
* The complex of Kpol_1002p101 [CDC20] + Kpol_1051p28 [APC1] group inhibits Kpol_359p1 [CLB5_6] by ubiquitination.
* Kpol_1035p34 [CAK1] activates the complex of Kpol_513p7 [CDC28] + Kpol_1006p2 [CLB2] by phosphorylation.
* Kpol_1013p20 [MIH1]/Kpol_185p1 [MIH1] activates Kpol_513p7 [CDC28] by dephosphorylation.
* Kpol_538p8 [CKS1] binds Kpol_513p7 [CDC28].
* Kpol_479p3 [SLK19] inhibits the complex of Kpol_246p2 [PPP2R2] + Kpol_1040p21 [PPP2R1]/Kpol_1044p5 [PPP2R1]/Kpol_2000p6 [PPP2C].
* The complex of Kpol_246p2 [PPP2R2] + Kpol_1040p21 [PPP2R1]/Kpol_1044p5 [PPP2R1]/Kpol_2000p6 [PPP2C] activates Kpol_1018p1 [NET1] by dephosphorylation.
* Kpol_1018p1 [NET1] inhibits Kpol_1008p28 [CDC14].
* Kpol_1008p28 [CDC14] activates Kpol_1061p36 [CDH1] and Kpol_1023p6 [SIC1] by dephosphorylation.
* Kpol_1023p6 [SIC1] inhibits the complex of Kpol_513p7 [CDC28] + Kpol_1006p2 [CLB2].
* Kpol_1023p26 [CDC5]/Kpol_1037p20 [CDC5] inhibits the complex of Kpol_1013p28 [BFA1] + Kpol_1019p3 [BUB2] by phosphorylation.
* The complex of Kpol_1013p28 [BFA1] + Kpol_1019p3 [BUB2] inhibits Kpol_520p36 [TEM1].
* Kpol_520p36 [TEM1] activates Kpol_1037p6 [CDC15].
* Kpol_1037p6 [CDC15] activates Kpol_1018p137 [DBF2] by phosphorylation.
* Kpol_316p6 [LTE1] activates Kpol_520p36 [TEM1].
* Kpol_1010p59 [PHO81] inhibits the complex of Kpol_1007p17 [PHO85] + Kpol_1037p30 [PHO80].
* Kpol_1010p59 [PHO81] is linked to Orthophosphate (relation type not given).
* Kpol_1033p22 [CDC45] binds Kpol_1009p1 [MCM5] group.
* The complex of Kpol_1065p47 [DBF4] + Kpol_1010p68 [CDC7] activates Kpol_1009p1 [MCM5] group by phosphorylation.
* The complex of Kpol_1055p6 [SKP1]/Kpol_2000p10 [CUL1]/Kpol_1014p16 [RBX1] + Kpol_1070p11 [MET30] inhibits Kpol_2001p46 [SWE1] by ubiquitination.
* Kpol_2001p46 [SWE1] inhibits the complex of Kpol_513p7 [CDC28] + Kpol_1006p2 [CLB2] by phosphorylation.
* The complex of Kpol_431p9 [HSL1] + Kpol_526p11 [PRMT5] inhibits Kpol_2001p46 [SWE1] by phosphorylation.
* Kpol_2002p46 [GIN4] inhibits Kpol_2001p46 [SWE1] by phosphorylation.
* The complex of Kpol_1051p28 [APC1] group + Kpol_1061p36 [CDH1] inhibits Kpol_1023p26 [CDC5]/Kpol_1037p20 [CDC5] and Kpol_1006p2 [CLB2] by ubiquitination.
* Kpol_1023p26 [CDC5]/Kpol_1037p20 [CDC5] inhibits Kpol_2001p46 [SWE1] by phosphorylation.
* Kpol_392p6 [FOB1]/Kpol_543p38 [FOB1] inhibits Kpol_1018p1 [NET1].
* Kpol_1018p137 [DBF2] activates Kpol_1008p28 [CDC14] by phosphorylation.

[Genes]
* Kpol_367p5: hypothetical protein [K06646]
* Kpol_538p31: hypothetical protein [K06646]
* Kpol_513p7: hypothetical protein [K04563; EC 2.7.11.22]
* Kpol_1018p105: hypothetical protein [K06649]
* Kpol_1045p30: hypothetical protein [K06649]
* Kpol_2002p47: hypothetical protein [K06648]
* Kpol_1018p19: hypothetical protein [K06650]
* Kpol_1023p6: hypothetical protein [K03085]
* Kpol_483p6: hypothetical protein [K06647]
* Kpol_359p1: hypothetical protein [K06651]
* Kpol_2002p52: hypothetical protein [K02213]
* Kpol_1001p11: hypothetical protein [K02603]
* Kpol_251p3: hypothetical protein [K02604]
* Kpol_534p55: hypothetical protein [K02605]
* Kpol_1008p15: hypothetical protein [K02606]
* Kpol_2000p53: hypothetical protein [K02607]
* Kpol_1048p19: hypothetical protein [K02608]
* Kpol_1007p8: hypothetical protein [K02540; EC 5.6.2.3]
* Kpol_274p5: hypothetical protein [K02212; EC 5.6.2.3]
* Kpol_1009p1: hypothetical protein [K02209; EC 5.6.2.3]
* Kpol_278p4: hypothetical protein [K02542; EC 5.6.2.3]
* Kpol_457p9: hypothetical protein [K02210; EC 5.6.2.3]
* Kpol_1012p2: hypothetical protein [K12414]
* Kpol_1010p68: hypothetical protein [K02214; EC 2.7.11.1]
* Kpol_1065p47: hypothetical protein [K02309]
* Kpol_1033p22: hypothetical protein [K06628]
* Kpol_1073p26: hypothetical protein [K12412]
* Kpol_262p3: hypothetical protein [K12412]
* Kpol_1004p50: hypothetical protein [K12411]
* Kpol_1023p80: hypothetical protein [K12411]
* Kpol_1043p64: hypothetical protein [K12413]
* Kpol_1002p111: hypothetical protein [K04371; EC 2.7.11.24]
* Kpol_499p3: hypothetical protein [K04371; EC 2.7.11.24]
* Kpol_2001p20: hypothetical protein [K06652]
* Kpol_1051p28: hypothetical protein [K03348]
* Kpol_1018p106: hypothetical protein [K03350]
* Kpol_392p1: hypothetical protein [K03351]
* Kpol_1013p13: hypothetical protein [K03352]
* Kpol_1057p14: hypothetical protein [K03353]
* Kpol_1050p82: hypothetical protein [K03355]
* Kpol_1033p21: hypothetical protein [K03356]
* Kpol_460p19: hypothetical protein [K03357]
* Kpol_1045p68: hypothetical protein [K03358]
* Kpol_495p18: hypothetical protein [K12416]
* Kpol_1002p101: hypothetical protein [K03363]
* Kpol_1055p6: hypothetical protein [K03094]
* Kpol_2000p10: hypothetical protein [K03347]
* Kpol_1014p16: hypothetical protein [K03868; EC 2.3.2.32]
* Kpol_1010p20: hypothetical protein [K03360]
* Kpol_1011p6: hypothetical protein [K03361]
* Kpol_1058p31: hypothetical protein [K03361]
* Kpol_1020p16: hypothetical protein [K06656]
* Kpol_1020p8: hypothetical protein [K06657]
* Kpol_2000p14: hypothetical protein [K06657]
* Kpol_1007p17: hypothetical protein [K06655; EC 2.7.11.22]
* Kpol_1010p59: hypothetical protein [K06653]
* Kpol_1037p30: hypothetical protein [K06654]
* Kpol_1043p24: hypothetical protein [K02646]
* Kpol_461p10: hypothetical protein [K06659]
* Kpol_1032p10: hypothetical protein [K08866; EC 2.7.12.1]
* Kpol_1002p64: hypothetical protein [K06679]
* Kpol_1033p33: hypothetical protein [K06679]
* Kpol_1004p17: hypothetical protein [K02537]
* Kpol_538p20: hypothetical protein [K02178; EC 2.7.11.1]
* Kpol_1018p67: hypothetical protein [K02180]
* Kpol_1050p91: hypothetical protein [K02307]
* Kpol_1035p17: hypothetical protein [K02216; EC 2.7.11.1]
* Kpol_543p41: hypothetical protein [K02627]
* Kpol_479p3: hypothetical protein [K12575]
* Kpol_246p2: hypothetical protein [K04354]
* Kpol_2000p6: hypothetical protein [K04382; EC 3.1.3.16]
* Kpol_1040p21: hypothetical protein [K03456]
* Kpol_1044p5: hypothetical protein [K03456]
* Kpol_392p6: hypothetical protein [K12577]
* Kpol_543p38: hypothetical protein [K12577]
* Kpol_1018p1: hypothetical protein [K06687]
* Kpol_1023p26: hypothetical protein [K06660; EC 2.7.11.21]
* Kpol_1037p20: hypothetical protein [K06660; EC 2.7.11.21]
* Kpol_1013p28: hypothetical protein [K02181]
* Kpol_1019p3: hypothetical protein [K02179]
* Kpol_316p6: hypothetical protein [K06681]
* Kpol_520p36: hypothetical protein [K06682]
* Kpol_1037p6: hypothetical protein [K06683; EC 2.7.11.1]
* Kpol_1018p137: hypothetical protein [K06684; EC 2.7.11.-]
* Kpol_1008p28: hypothetical protein [K06639; EC 3.1.3.16, 3.1.3.48]
* Kpol_1061p36: hypothetical protein [K03364]
* Kpol_1006p2: hypothetical protein [K23469]
* Kpol_1013p20: hypothetical protein [K02555; EC 3.1.3.48]
* Kpol_185p1: hypothetical protein [K02555; EC 3.1.3.48]
* Kpol_1035p34: hypothetical protein [K06667; EC 2.7.11.22]
* Kpol_538p8: hypothetical protein [K02219]
* Kpol_2001p46: hypothetical protein [K03114; EC 2.7.11.1]
* Kpol_1070p11: hypothetical protein [K10259]
* Kpol_431p9: hypothetical protein [K02515; EC 2.7.11.-]
* Kpol_526p11: hypothetical protein [K02516; EC 2.1.1.320]
* Kpol_2002p46: hypothetical protein [K06668; EC 2.7.11.-]
* Kpol_543p24: hypothetical protein [K02544]
* Kpol_1002p57: hypothetical protein [K06663]
* Kpol_1049p12: hypothetical protein [K02830; EC 3.1.11.2]
* Kpol_1046p12: hypothetical protein [K06662]
* Kpol_526p12: hypothetical protein [K02543]
* Kpol_2000p82: hypothetical protein [K12578]
* Kpol_529p12: hypothetical protein [K06661]
* Kpol_2002p8: hypothetical protein [K11272]
* Kpol_1072p16: hypothetical protein [K02831; EC 2.7.11.-]
* Kpol_1004p19: hypothetical protein [K06641; EC 2.7.11.1]
* Kpol_457p14: hypothetical protein [K09173]
* Kpol_1006p4: hypothetical protein [K06665]
* Kpol_172p2: hypothetical protein [K06665]
* Kpol_1028p23: hypothetical protein [K06666]
* Kpol_1011p5: hypothetical protein [K06636]
* Kpol_1018p2: hypothetical protein [K06669]
* Kpol_1045p54: hypothetical protein [K06670]
* Kpol_1070p36: hypothetical protein [K06671]
* Kpol_1030p7: hypothetical protein [K06672]
* Kpol_1032p35: hypothetical protein [K06673]
* Kpol_1063p20: hypothetical protein [K06674]
* Kpol_392p8: hypothetical protein [K06675]
* Kpol_1045p13: hypothetical protein [K06676]
* Kpol_1042p13: hypothetical protein [K06677]
* Kpol_1055p3: hypothetical protein [K06678]

The pathway described above: Cell cycle - yeast - Vanderwaltozyma polyspora
KEGG pathway vpo04111
Class: Cellular Processes > Cell growth and death
